Organism: Aspergillus sclerotioniger CBS 115572. Proteins placed by automatic annotation (unreviewed entries).

Other members. Genes: BO94DRAFT_565644 (A0A317WSU8), BO94DRAFT_609940 (A0A317X7H4), BO94DRAFT_508456 (A0A317XCF4), BO94DRAFT_619798 (A0A317XEF3)

Pathway: xylan degradation (glycan degradation) in Aspergillus sclerotioniger CBS 115572.
